KBase model GCF_000499765.1: Arginine and proline metabolism
Organism: Methanobacterium sp. MB1
10 reactions and 6 genes.
The model file names no subsystems; reactions are grouped by the subsystem or pathway that their identifiers have in BiGG, VMH, KEGG or MetaCyc, so a group may be only a fragment of its pathway.

- L-Glutamate5-semialdehyde → H2O + H+ + 1-Pyrroline-5-carboxylate in the cytosol. L-glutamate 5-semialdehyde dehydratase (spontaneous), no gene assigned. KEGG R03314.
- 2-Oxoglutarate + N-Acetylornithine ⇌ L-Glutamate + 2-Acetamido-5-oxopentanoate in the cytosol. N2-Acetyl-L-ornithine:2-oxoglutarate aminotransferase (EC 2.6.1.11), encoded by MBMB1_RS09830. KEGG R02283.
- Acetyl-CoA + L-Glutamate → CoA + H+ + N-Acetyl-L-glutamate in the cytosol. Acetyl-CoA:L-glutamate N-acetyltransferase (EC 2.3.1.1), encoded by MBMB1_RS04555. KEGG R00259.
- L-Glutamate + N-Acetylornithine ⇌ Ornithine + N-Acetyl-L-glutamate in the cytosol. N2-Acetyl-L-ornithine:L-glutamate N-acetyltransferase (EC 2.3.1.35), encoded by MBMB1_RS04555. KEGG R02282.
- Ornithine + Carbamoylphosphate → Phosphate + H+ + Citrulline in the cytosol. Carbamoyl-phosphate:L-ornithine carbamoyltransferase (EC 2.1.3.3), encoded by MBMB1_RS10020. KEGG R01398.
- Ornithine → NH3 + L-Proline in the cytosol. L-ornithine ammonia-lyase (cyclizing; L-proline-forming) (EC 4.3.1.12), no gene assigned. KEGG R00671.
- Ornithine + H+ → CO2 + Putrescine in the cytosol. L-ornithine carboxy-lyase (putrescine-forming) (EC 4.1.1.17), no gene assigned. KEGG R00670.
- ATP + N-Acetyl-L-glutamate ⇌ ADP + n-acetylglutamyl-phosphate in the cytosol. ATP:N-acetyl-L-glutamate 5-phosphotransferase (EC 2.7.2.8), encoded by MBMB1_RS04170. KEGG R02649.
- NADPH + H+ + n-acetylglutamyl-phosphate → NADP + Phosphate + 2-Acetamido-5-oxopentanoate in the cytosol. N-acetyl-L-glutamate-5-semialdehyde:NADP+ 5-oxidoreductase (phosphrylating) (EC 1.2.1.38), encoded by MBMB1_RS04160. KEGG R03443.
- H2O + Agmatine → Urea + Putrescine in the cytosol. Agmatine amidinohydrolase (EC 3.5.3.11), encoded by MBMB1_RS01715. KEGG R01157.